MapMan bin: Protein homeostasis > ubiquitin-proteasome system > 26S proteasome > 20S core particle > alpha-type components > component alpha type-7
Species: Tripterygium wilfordii
Database: MapMan bin assignment (PLAZA 5.0)
Identifier: 19.2.5.1.1.7
Parent bin: Protein homeostasis > ubiquitin-proteasome system > 26S proteasome > 20S core particle > alpha-type components

Genes assigned to this bin (2):
- TWI74G1482
- TWI77G0118
